Peptidoglycan biosynthesis in Ferrimonas marina

Class: Cell wall biogenesis. Proteins placed by automatic annotation (unreviewed entries).

Member: D-alanine--D-alanine ligase (EC 6.3.2.4). Genes: ddl (SAMN02745129_3503, A0A1M5XH92)
  2 D-alanine + ATP = D-alanyl-D-alanine + ADP + phosphate + H(+) [RHEA:11224]
Member: UDP-N-acetylmuramate dehydrogenase (EC 1.3.1.98). Genes: murB (SAMN02745129_0485, A0A1M5ZQB5)
  UDP-N-acetyl-alpha-D-muramate + NADP(+) = UDP-N-acetyl-3-O-(1-carboxyvinyl)-alpha-D-glucosamine + NADPH + H(+) [RHEA:12248]
Member: glutamate racemase (EC 5.1.1.3). Genes: murI (SAMN02745129_0001, A0A1M5Z8J0)
  L-glutamate = D-glutamate [RHEA:12813]
Member: UDP-N-acetylmuramoyl-L-alanine--D-glutamate ligase (EC 6.3.2.9). Genes: murD (SAMN02745129_3507, A0A1M5XFZ4)
  UDP-N-acetyl-alpha-D-muramoyl-L-alanine + D-glutamate + ATP = UDP-N-acetyl-alpha-D-muramoyl-L-alanyl-D-glutamate + ADP + phosphate + H(+) [RHEA:16429]
Member: UDP-N-acetylglucosamine 1-carboxyvinyltransferase (EC 2.5.1.7). Genes: murA (SAMN02745129_3917, A0A1M5Y213)
  phosphoenolpyruvate + UDP-N-acetyl-alpha-D-glucosamine = UDP-N-acetyl-3-O-(1-carboxyvinyl)-alpha-D-glucosamine + phosphate [RHEA:18681]
Member: UDP-N-acetylmuramate--L-alanine ligase (EC 6.3.2.8). Genes: murC (SAMN02745129_3504, A0A1M5XFV6)
  UDP-N-acetyl-alpha-D-muramate + L-alanine + ATP = UDP-N-acetyl-alpha-D-muramoyl-L-alanine + ADP + phosphate + H(+) [RHEA:23372]
Member: UDP-N-acetylmuramoyl-L-alanyl-D-glutamate--2,6-diaminopimelate ligase (EC 6.3.2.13). Genes: murE (SAMN02745129_3510, A0A1M5XFV0)
  UDP-N-acetyl-alpha-D-muramoyl-L-alanyl-D-glutamate + meso-2,6-diaminopimelate + ATP = UDP-N-acetyl-alpha-D-muramoyl-L-alanyl-gamma-D-glutamyl-meso-2,6-diaminopimelate + ADP + phosphate + H(+) [RHEA:23676]
Member: peptidoglycan glycosyltransferase (EC 2.4.99.28). Genes: mrdB (SAMN02745129_3089, A0A1M5W074), ftsW (SAMN02745129_3506, A0A1M5XFM8), SAMN02745129_3536 (A0A1M5XGW5), SAMN02745129_0190 (A0A1M5ZEX9)
  [GlcNAc-(1->4)-Mur2Ac(oyl-L-Ala-gamma-D-Glu-L-Lys-D-Ala-D-Ala)](n)-di-trans,octa-cis-undecaprenyl diphosphate + beta-D-GlcNAc-(1->4)-Mur2Ac(oyl-L-Ala-gamma-D-Glu-L-Lys-D-Ala-D-Ala)-di-trans,octa-cis-undecaprenyl diphosphate = [GlcNAc-(1->4)-Mur2Ac(oyl-L-Ala-gamma-D-Glu-L-Lys-D-Ala-D-Ala)](n+1)-di-trans,octa-cis-undecaprenyl diphosphate + di-trans,octa-cis-undecaprenyl diphosphate + H(+) [RHEA:23708]
Member: UDP-N-acetylmuramoyl-tripeptide--D-alanyl-D-alanine ligase (EC 6.3.2.10). Genes: murF (SAMN02745129_3509, A0A1M5XGN5)
  D-alanyl-D-alanine + UDP-N-acetyl-alpha-D-muramoyl-L-alanyl-gamma-D-glutamyl-meso-2,6-diaminopimelate + ATP = UDP-N-acetyl-alpha-D-muramoyl-L-alanyl-gamma-D-glutamyl-meso-2,6-diaminopimeloyl-D-alanyl-D-alanine + ADP + phosphate + H(+) [RHEA:28374]
Member: phospho-N-acetylmuramoyl-pentapeptide-transferase (EC 2.7.8.13). Genes: mraY (SAMN02745129_3508, A0A1M5XGA7)
  UDP-N-acetyl-alpha-D-muramoyl-L-alanyl-gamma-D-glutamyl-meso-2,6-diaminopimeloyl-D-alanyl-D-alanine + di-trans,octa-cis-undecaprenyl phosphate = di-trans,octa-cis-undecaprenyl diphospho-N-acetyl-alpha-D-muramoyl-L-alanyl-D-glutamyl-meso-2,6-diaminopimeloyl-D-alanyl-D-alanine + UMP [RHEA:28386]
Member: undecaprenyldiphospho-muramoylpentapeptide beta-N-acetylglucosaminyltransferase (EC 2.4.1.227). Genes: murG (SAMN02745129_3505, A0A1M5XG69)
  di-trans,octa-cis-undecaprenyl diphospho-N-acetyl-alpha-D-muramoyl-L-alanyl-D-glutamyl-meso-2,6-diaminopimeloyl-D-alanyl-D-alanine + UDP-N-acetyl-alpha-D-glucosamine = di-trans,octa-cis-undecaprenyl diphospho-[N-acetyl-alpha-D-glucosaminyl-(1->4)]-N-acetyl-alpha-D-muramoyl-L-alanyl-D-glutamyl-meso-2,6-diaminopimeloyl-D-alanyl-D-alanine + UDP + H(+) [RHEA:31227]
Other members. Genes: SAMN02745129_1192 (A0A1M5NVC8), SAMN02745129_2055 (A0A1M5TAX5), SAMN02745129_2715 (A0A1M5VD08), murJ (SAMN02745129_3040, A0A1M5VX16), mrdA (SAMN02745129_3088, A0A1M5VZZ2), SAMN02745129_3092 (A0A1M5W0A4), ftsI (SAMN02745129_3511, A0A1M5XG12), SAMN02745129_4468 (A0A1M5YU69)
